Pathway: Quorum sensing - Streptococcus parasuis
KEGG pathway spab02024
Organism: Streptococcus parasuis (Prokaryotes > Bacteria > Bacilli > Streptococcus)
Derived from the reference map by orthology, which does not show that the pathway is active here.
Class: Cellular Processes > Cellular community - prokaryotes

Interactions and regulation (reference wiring, genes placed by orthology):
- KQ224_06215 [agrC] activates KQ224_06220 [agrA] by phosphorylation.
- KQ224_06220 [agrA] induces expression of KQ224_06220 [agrA] and KQ224_06215 [agrC].
- Oxygen activates KQ224_01590 [ciaH].
- KQ224_01590 [ciaH] activates KQ224_01595 [ciaR] by phosphorylation.
- KQ224_06350 [comR] induces expression of KQ224_06285 [comX1_2].
- KQ224_05165 [luxS] is linked to R-THMF (relation type not given).

Genes:
- KQ224_05165: S-ribosylhomocysteine lyase [K07173; EC 4.4.1.21]
- trpE (KQ224_04485): anthranilate synthase component I [K01657; EC 4.1.3.27]
- KQ224_04480: aminodeoxychorismate/anthranilate synthase component II [K01658; EC 4.1.3.27]
- KQ224_02465: 3-deoxy-7-phosphoheptulonate synthase [K01626; EC 2.5.1.54]
- KQ224_02470: 3-deoxy-7-phosphoheptulonate synthase [K01626; EC 2.5.1.54]
- KQ224_10300: ABC transporter substrate-binding protein [K01999]
- KQ224_10305: branched-chain amino acid ABC transporter permease [K01997]
- KQ224_10310: branched-chain amino acid ABC transporter permease [K01998]
- KQ224_10315: ABC transporter ATP-binding protein [K01995]
- KQ224_10320: ABC transporter ATP-binding protein [K01996]
- KQ224_06215: GHKL domain-containing protein [K07706; EC 2.7.13.3]
- KQ224_06220: response regulator transcription factor [K07707]
- comA (KQ224_06170): peptide cleavage/export ABC transporter ComA [K12292; EC 3.4.22.-]
- comA (KQ224_06410): peptide cleavage/export ABC transporter ComA [K12292; EC 3.4.22.-]
- KQ224_06165: bacteriocin secretion accessory protein [K12293]
- KQ224_06405: bacteriocin secretion accessory protein [K12293]
- KQ224_01590: HAMP domain-containing histidine kinase [K14982; EC 2.7.13.3]
- KQ224_01595: response regulator transcription factor [K14983]
- KQ224_09620: peptide ABC transporter substrate-binding protein [K15580]
- KQ224_09625: ABC transporter permease [K15581]
- KQ224_09630: ABC transporter permease [K15582]
- KQ224_09635: ABC transporter ATP-binding protein [K15583]
- KQ224_09640: ATP-binding cassette domain-containing protein [K10823]
- KQ224_06350: transcriptional regulator [K20342]
- KQ224_06285: sigma-70 family RNA polymerase sigma factor [K12296]
- KQ224_08170: Rgg/GadR/MutR family transcriptional regulator [K20374]
- KQ224_04205: ABC transporter substrate-binding protein [K02035]
- KQ224_08830: oligopeptide ABC transporter substrate-binding protein [K02035]
- KQ224_04200: ABC transporter permease [K02033]
- KQ224_08845: ABC transporter permease [K02033]
- KQ224_04195: ABC transporter permease [K02034]
- KQ224_08850: ABC transporter permease [K02034]
- KQ224_04190: ABC transporter ATP-binding protein [K02031]
- KQ224_08835: ABC transporter ATP-binding protein [K02031]
- KQ224_04185: ATP-binding cassette domain-containing protein [K02032]
- KQ224_08840: ATP-binding cassette domain-containing protein [K02032]
- lacD (KQ224_04340): tagatose-bisphosphate aldolase [K01635; EC 4.1.2.40]
- yidC (KQ224_03925): membrane protein insertase YidC [K03217]
- KQ224_05890: YidC/Oxa1 family membrane protein insertase [K03217]
- secE (KQ224_05750): preprotein translocase subunit SecE [K03073]
- secG (KQ224_09850): preprotein translocase subunit SecG [K03075]
- secY (KQ224_07255): preprotein translocase subunit SecY [K03076]
- yajC (KQ224_05670): preprotein translocase subunit YajC [K03210]
- secA (KQ224_04360): preprotein translocase subunit SecA [K03070; EC 7.4.2.8]
- ftsY (KQ224_10940): signal recognition particle-docking protein FtsY [K03110]
- ffh (KQ224_01315): signal recognition particle protein [K03106; EC 3.6.5.4]
